EMBL GEMs Hymenobacter swuensis DY53: Glycerophospholipid metabolism
Organism: Hymenobacter swuensis DY53
120 reactions and 15 genes.
The model file names no subsystems; reactions are grouped by the subsystem or pathway that their identifiers have in BiGG, VMH, KEGG or MetaCyc, so a group may be only a fragment of its pathway.

reaction | equation | compartment | EC | gene rule | PMID
Acyl-(acyl carrier protein):phosphate acyltransferase (C12:0) | Dodecanoyl-ACP (n-C12:0ACP) + H+ + Phosphate → Acyl carrier protein + Dodecanoly-phosphate (n-C12:0) | cytosol | - | WP_044002433.1 | -
Acyl-phosphate:glycerol-3-phosphate acyltransferase (C12:0) | Dodecanoly-phosphate (n-C12:0) + Glycerol 3-phosphate → 1-dodecanoyl-sn-glycerol 3-phosphate + H+ + Phosphate | cytosol | - | WP_044000851.1 | -
1-tetradecanoyl-sn-glycerol 3-phosphate O-acyltransferase (n-C12:0) | 1-dodecanoyl-sn-glycerol 3-phosphate + Dodecanoyl-ACP (n-C12:0ACP) → Acyl carrier protein + 1,2-didodecanoyl-sn-glycerol 3-phosphate | cytosol | 2.3.1.51 | WP_044002299.1 or WP_081768460.1 | -
CDP-diacylglycerol synthetase (n-C12:0) | CTP + H+ + 1,2-didodecanoyl-sn-glycerol 3-phosphate → CDP-1,2-didodecanoylglycerol + Diphosphate | cytosol | 2.7.7.41 | WP_044000908.1 or WP_081768619.1 | -
Phosphatidylglycerol synthase (n-C12:0) | CDP-1,2-didodecanoylglycerol + Glycerol 3-phosphate → CMP + H+ + Phosphatidylglycerophosphate (didodecanoyl, n-C12:0) | cytosol | 2.7.8.5 | - | -
Phosphatidylglycerol phosphate phosphatase (n-C14:0) | H2O + Phosphatidylglycerophosphate (didodecanoyl, n-C12:0) → Phosphatidylglycerol (didodecanoyl, n-C12:0) + Phosphate | cytosol | 3.1.3.27 | - | -
Phosphatidylserine syntase (n-C12:0) | CDP-1,2-didodecanoylglycerol + L-Serine → CMP + H+ + Phosphatidylserine (didodecanoyl, n-C12:0) | cytosol | 2.7.8.8 | WP_044000884.1 | -
Phosphatidylserine decarboxylase (n-C12:0) | H+ + Phosphatidylserine (didodecanoyl, n-C12:0) → CO2 + Phosphatidylethanolamine (didodecanoyl, n-C12:0) | cytosol | 4.1.1.65 | WP_044003739.1 | -
Phosphatidate phosphatase (n-C12:0) | H2O + 1,2-didodecanoyl-sn-glycerol 3-phosphate → 1,2-Diacyl-sn-glycerol (didodecanoyl, n-C12:0) + Phosphate | cytosol | - | - | -
Diacylglycerol kinase (n-C12:0) | 1,2-Diacyl-sn-glycerol (didodecanoyl, n-C12:0) + ATP → ADP + H+ + 1,2-didodecanoyl-sn-glycerol 3-phosphate | cytosol | - | WP_052346731.1 | -
Acylphosphatase (C12:0) | Dodecanoly-phosphate (n-C12:0) + H2O → Dodecanoate (n-C12:0) + 2 H+ + Phosphate | cytosol | - | WP_044001056.1 | -
Acyl-(acyl carrier protein):phosphate acyltransferase (C14:0) | H+ + Myristoyl-ACP (n-C14:0ACP) + Phosphate → Acyl carrier protein + Tetradecanoyl-phosphate (n-C14:0) | cytosol | - | WP_044002433.1 | -
Acyl-phosphate:glycerol-3-phosphate acyltransferase (C14:0) | Glycerol 3-phosphate + Tetradecanoyl-phosphate (n-C14:0) → 1-tetradecanoyl-sn-glycerol 3-phosphate + H+ + Phosphate | cytosol | - | WP_044000851.1 | -
1-tetradecanoyl-sn-glycerol 3-phosphate O-acyltransferase (n-C14:0) | 1-tetradecanoyl-sn-glycerol 3-phosphate + Myristoyl-ACP (n-C14:0ACP) → Acyl carrier protein + 1,2-ditetradecanoyl-sn-glycerol 3-phosphate | cytosol | 2.3.1.51 | WP_044002299.1 or WP_081768460.1 | -
CDP-diacylglycerol synthetase (n-C14:0) | CTP + H+ + 1,2-ditetradecanoyl-sn-glycerol 3-phosphate → CDP-1,2-ditetradecanoylglycerol + Diphosphate | cytosol | 2.7.7.41 | WP_044000908.1 or WP_081768619.1 | -
Phosphatidylglycerol synthase (n-C14:0) | CDP-1,2-ditetradecanoylglycerol + Glycerol 3-phosphate → CMP + H+ + Phosphatidylglycerophosphate (ditetradecanoyl, n-C14:0) | cytosol | - | - | -
Phosphatidylglycerol phosphate phosphatase (n-C14:0) | H2O + Phosphatidylglycerophosphate (ditetradecanoyl, n-C14:0) → Phosphatidylglycerol (ditetradecanoyl, n-C14:0) + Phosphate | cytosol | - | - | -
Phosphatidylserine syntase (n-C14:0) | CDP-1,2-ditetradecanoylglycerol + L-Serine → CMP + H+ + Phosphatidylserine (ditetradecanoyl, n-C14:0) | cytosol | - | WP_044000884.1 | -
Phosphatidylserine decarboxylase (n-C14:0) | H+ + Phosphatidylserine (ditetradecanoyl, n-C14:0) → CO2 + Phosphatidylethanolamine (ditetradecanoyl, n-C14:0) | cytosol | - | WP_044003739.1 | -
Phosphatidate phosphatase (n-C14:0) | H2O + 1,2-ditetradecanoyl-sn-glycerol 3-phosphate → 1,2-Diacyl-sn-glycerol (ditetradecanoyl, n-C14:0) + Phosphate | cytosol | - | - | -
Diacylglycerol kinase (n-C14:0) | 1,2-Diacyl-sn-glycerol (ditetradecanoyl, n-C14:0) + ATP → ADP + H+ + 1,2-ditetradecanoyl-sn-glycerol 3-phosphate | cytosol | - | WP_052346731.1 | -
Acylphosphatase (C14:0) | H2O + Tetradecanoyl-phosphate (n-C14:0) → 2 H+ + Phosphate + Tetradecanoate (n-C14:0) | cytosol | - | WP_044001056.1 | -
Acyl-(acyl carrier protein):phosphate acyltransferase (C14:1) | H+ + Phosphate + Cis-tetradec-7-enoyl-[acyl-carrier protein] (n-C14:1) → Acyl carrier protein + Tetradecanoyl-phosphate (n-C14:1) | cytosol | - | WP_044002433.1 | -
Acyl-phosphate:glycerol-3-phosphate acyltransferase (C14:1) | Glycerol 3-phosphate + Tetradecanoyl-phosphate (n-C14:1) → 1-tetradec-7-enoyl-sn-glycerol 3-phosphate + H+ + Phosphate | cytosol | - | WP_044000851.1 | -
1-tetradec-7-enoyl-sn-glycerol 3-phosphate O-acyltransferase (n-C14:1) | 1-tetradec-7-enoyl-sn-glycerol 3-phosphate + Cis-tetradec-7-enoyl-[acyl-carrier protein] (n-C14:1) → Acyl carrier protein + 1,2-ditetradec-7-enoyl-sn-glycerol 3-phosphate | cytosol | 2.3.1.51 | WP_044002299.1 or WP_081768460.1 | -
CDP-diacylglycerol synthetase (n-C14:1) | CTP + H+ + 1,2-ditetradec-7-enoyl-sn-glycerol 3-phosphate → CDP-1,2-ditetradec-7-enoylglycerol + Diphosphate | cytosol | 2.7.7.41 | WP_081768619.1 | -
Phosphatidylserine syntase (n-C14:1) | CDP-1,2-ditetradec-7-enoylglycerol + L-Serine → CMP + H+ + Phosphatidylserine (ditetradec-7-enoyl, n-C14:1) | cytosol | - | WP_044000884.1 | -
Phosphatidylserine decarboxylase (n-C14:1) | H+ + Phosphatidylserine (ditetradec-7-enoyl, n-C14:1) → CO2 + Phosphatidylethanolamine (ditetradec-7-enoyl, n-C14:1) | cytosol | - | WP_044003739.1 | -
Phosphatidate phosphatase (n-C14:1) | H2O + 1,2-ditetradec-7-enoyl-sn-glycerol 3-phosphate → 1,2-Diacyl-sn-glycerol (ditetradec-7-enoyl, n-C14:1) + Phosphate | cytosol | - | - | -
Diacylglycerol kinase (n-C14:1) | 1,2-Diacyl-sn-glycerol (ditetradec-7-enoyl, n-C14:1) + ATP → ADP + H+ + 1,2-ditetradec-7-enoyl-sn-glycerol 3-phosphate | cytosol | - | WP_052346731.1 | -
Acylphosphatase (C14:1) | H2O + Tetradecanoyl-phosphate (n-C14:1) → 2 H+ + Phosphate + Tetradecenoate (n-C14:1) | cytosol | - | WP_044001056.1 | -
2-acyl-glycerophospho-glycerol acyltransferase (n-C14:1) | 2-Acyl-sn-glycero-3-phosphoglycerol (n-C14:1) + ATP + Tetradecenoate (n-C14:1) → AMP + Phosphatidylglycerol (ditetradec-7-enoyl, n-C14:1) + Diphosphate | cytosol | - | - | -
Acyl-(acyl carrier protein):phosphate acyltransferase (C16:0) | H+ + Palmitoyl-ACP (n-C16:0ACP) + Phosphate → Acyl carrier protein + Hexadecanoyl-phosphate (n-C16:0) | cytosol | - | WP_044002433.1 | -
Acyl-phosphate:glycerol-3-phosphate acyltransferase (C16:0) | Glycerol 3-phosphate + Hexadecanoyl-phosphate (n-C16:0) → 1-hexadecanoyl-sn-glycerol 3-phosphate + H+ + Phosphate | cytosol | - | WP_044000851.1 | -
1-hexadecanoyl-sn-glycerol 3-phosphate O-acyltransferase (n-C16:0) | 1-hexadecanoyl-sn-glycerol 3-phosphate + Palmitoyl-ACP (n-C16:0ACP) → Acyl carrier protein + 1,2-dihexadecanoyl-sn-glycerol 3-phosphate | cytosol | 2.3.1.51 | WP_044002299.1 or WP_081768460.1 | -
CDP-diacylglycerol synthetase (n-C16:0) | CTP + H+ + 1,2-dihexadecanoyl-sn-glycerol 3-phosphate → CDP-1,2-dihexadecanoylglycerol + Diphosphate | cytosol | 2.7.7.41 | WP_044000908.1 or WP_081768619.1 | -
CDPPT160 | CDP-1,2-dihexadecanoylglycerol + Myo-Inositol → CMP + H+ + Phosphatidyl 1D myo inositol | cytosol | - | - | -
Phosphatidylglycerol synthase (n-C16:0) | CDP-1,2-dihexadecanoylglycerol + Glycerol 3-phosphate → CMP + H+ + Phosphatidylglycerophosphate (dihexadecanoyl, n-C16:0) | cytosol | 2.7.8.5 | - | -
Phosphatidylglycerol phosphate phosphatase (n-C16:0) | H2O + Phosphatidylglycerophosphate (dihexadecanoyl, n-C16:0) → Phosphatidylglycerol (dihexadecanoyl, n-C16:0) + Phosphate | cytosol | 3.1.3.27 | - | -
Phosphatidylserine syntase (n-C16:0) | CDP-1,2-dihexadecanoylglycerol + L-Serine → CMP + H+ + Phosphatidylserine (dihexadecanoyl, n-C16:0) | cytosol | 2.7.8.8 | WP_044000884.1 | -
Phosphatidylserine decarboxylase (n-C16:0) | H+ + Phosphatidylserine (dihexadecanoyl, n-C16:0) → CO2 + Phosphatidylethanolamine (dihexadecanoyl, n-C16:0) | cytosol | 4.1.1.65 | WP_044003739.1 | -
Acylphosphatase (C16:0) | H2O + Hexadecanoyl-phosphate (n-C16:0) → 2 H+ + Hexadecanoate (n-C16:0) + Phosphate | cytosol | - | WP_044001056.1 | -
Acyl-(acyl carrier protein):phosphate acyltransferase (C16:1) | H+ + Cis-hexadec-9-enoyl-[acyl-carrier protein] (n-C16:1) + Phosphate → Acyl carrier protein + Hexadecanoyl-phosphate (n-C16:1) | cytosol | - | WP_044002433.1 | -
Acyl-phosphate:glycerol-3-phosphate acyltransferase (C16:1) | Glycerol 3-phosphate + Hexadecanoyl-phosphate (n-C16:1) → 1-hexadec-9-enoyl-sn-glycerol 3-phosphate + H+ + Phosphate | cytosol | - | WP_044000851.1 | -
1-hexadec-7-enoyl-sn-glycerol 3-phosphate O-acyltransferase (n-C16:1) | 1-hexadec-9-enoyl-sn-glycerol 3-phosphate + Cis-hexadec-9-enoyl-[acyl-carrier protein] (n-C16:1) → Acyl carrier protein + 1,2-dihexadec-9-enoyl-sn-glycerol 3-phosphate | cytosol | 2.3.1.51 | WP_044002299.1 or WP_081768460.1 | -
CDP-diacylglycerol synthetase (n-C16:1) | CTP + H+ + 1,2-dihexadec-9-enoyl-sn-glycerol 3-phosphate → CDP-1,2-dihexadec-9-enoylglycerol + Diphosphate | cytosol | 2.7.7.41 | WP_044000908.1 or WP_081768619.1 | -
Phosphatidylglycerol synthase (n-C16:1) | CDP-1,2-dihexadec-9-enoylglycerol + Glycerol 3-phosphate → CMP + H+ + Phosphatidylglycerophosphate (dihexadec-9-enoyl, n-C16:1) | cytosol | 2.7.8.5 | - | -
Phosphatidylglycerol phosphate phosphatase (n-C16:1) | H2O + Phosphatidylglycerophosphate (dihexadec-9-enoyl, n-C16:1) → Phosphatidylglycerol (dihexadec-9-enoyl, n-C16:1) + Phosphate | cytosol | 3.1.3.27 | - | -
Phosphatidylserine syntase (n-C16:1) | CDP-1,2-dihexadec-9-enoylglycerol + L-Serine → CMP + H+ + Phosphatidylserine (dihexadec-9-enoyl, n-C16:1) | cytosol | 2.7.8.8 | WP_044000884.1 | -
Phosphatidylserine decarboxylase (n-C16:1) | H+ + Phosphatidylserine (dihexadec-9-enoyl, n-C16:1) → CO2 + Phosphatidylethanolamine (dihexadec-9enoyl, n-C16:1) | cytosol | 4.1.1.65 | WP_044003739.1 | -
Acylphosphatase (C16:1) | H2O + Hexadecanoyl-phosphate (n-C16:1) → 2 H+ + Hexadecenoate (n-C16:1) + Phosphate | cytosol | - | WP_044001056.1 | -
Acyl-(acyl carrier protein):phosphate acyltransferase (C18:0) | H+ + Octadecanoyl-ACP (n-C18:0ACP) + Phosphate → Acyl carrier protein + Octadecanoyl-phosphate (n-C18:0) | cytosol | - | WP_044002433.1 | -
Acyl-phosphate:glycerol-3-phosphate acyltransferase (C18:0) | Glycerol 3-phosphate + Octadecanoyl-phosphate (n-C18:0) → 1-octadecanoyl-sn-glycerol 3-phosphate + H+ + Phosphate | cytosol | - | WP_044000851.1 | -
1-octadecanoyl-sn-glycerol 3-phosphate O-acyltransferase (n-C18:0) | 1-octadecanoyl-sn-glycerol 3-phosphate + Octadecanoyl-ACP (n-C18:0ACP) → Acyl carrier protein + 1,2-dioctadecanoyl-sn-glycerol 3-phosphate | cytosol | 2.3.1.51 | WP_044002299.1 or WP_081768460.1 | -
CDP-diacylglycerol synthetase (n-C18:0) | CTP + H+ + 1,2-dioctadecanoyl-sn-glycerol 3-phosphate → CDP-1,2-dioctadecanoylglycerol + Diphosphate | cytosol | 2.7.7.41 | WP_044000908.1 or WP_081768619.1 | -
Phosphatidylglycerol synthase (n-C18:0) | CDP-1,2-dioctadecanoylglycerol + Glycerol 3-phosphate → CMP + H+ + Phosphatidylglycerophosphate (dioctadecanoyl, n-C18:0) | cytosol | 2.7.8.5 | - | -
Phosphatidylglycerol phosphate phosphatase (n-C18:0) | H2O + Phosphatidylglycerophosphate (dioctadecanoyl, n-C18:0) → Phosphatidylglycerol (dioctadecanoyl, n-C18:0) + Phosphate | cytosol | 3.1.3.27 | - | -
Phosphatidylserine syntase (n-C18:0) | CDP-1,2-dioctadecanoylglycerol + L-Serine → CMP + H+ + Phosphatidylserine (dioctadecanoyl, n-C18:0) | cytosol | 2.7.8.8 | WP_044000884.1 | -
Phosphatidylserine decarboxylase (n-C18:0) | H+ + Phosphatidylserine (dioctadecanoyl, n-C18:0) → CO2 + Phosphatidylethanolamine (dioctadecanoyl, n-C18:0) | cytosol | 4.1.1.65 | WP_044003739.1 | -
Phosphatidate phosphatase (n-C18:0) | H2O + 1,2-dioctadecanoyl-sn-glycerol 3-phosphate → 1,2-Diacyl-sn-glycerol (dioctadecanoyl, n-C18:0) + Phosphate | cytosol | - | - | -
Diacylglycerol kinase (n-C18:0) | 1,2-Diacyl-sn-glycerol (dioctadecanoyl, n-C18:0) + ATP → ADP + H+ + 1,2-dioctadecanoyl-sn-glycerol 3-phosphate | cytosol | - | WP_052346731.1 | -
Acylphosphatase (C18:0) | H2O + Octadecanoyl-phosphate (n-C18:0) → 2 H+ + Octadecanoate (n-C18:0) + Phosphate | cytosol | - | WP_044001056.1 | -
Acyl-(acyl carrier protein):phosphate acyltransferase (C18:1) | H+ + Cis-octadec-11-enoyl-[acyl-carrier protein] (n-C18:1) + Phosphate → Acyl carrier protein + Octadecanoyl-phosphate (n-C18:1) | cytosol | - | WP_044002433.1 | -
Acyl-phosphate:glycerol-3-phosphate acyltransferase (C18:1) | Glycerol 3-phosphate + Octadecanoyl-phosphate (n-C18:1) → 1-octadec-11-enoyl-sn-glycerol 3-phosphate + H+ + Phosphate | cytosol | - | WP_044000851.1 | -
1-octadec-7-enoyl-sn-glycerol 3-phosphate O-acyltransferase (n-C18:1) | 1-octadec-11-enoyl-sn-glycerol 3-phosphate + Cis-octadec-11-enoyl-[acyl-carrier protein] (n-C18:1) → Acyl carrier protein + 1,2-dioctadec-11-enoyl-sn-glycerol 3-phosphate | cytosol | 2.3.1.51 | WP_044002299.1 or WP_081768460.1 | -
CDP-diacylglycerol synthetase (n-C18:1) | CTP + H+ + 1,2-dioctadec-11-enoyl-sn-glycerol 3-phosphate → CDP-1,2-dioctadec-11-enoylglycerol + Diphosphate | cytosol | 2.7.7.41 | WP_044000908.1 or WP_081768619.1 | -
Phosphatidylglycerol synthase (n-C18:1) | CDP-1,2-dioctadec-11-enoylglycerol + Glycerol 3-phosphate → CMP + H+ + Phosphatidylglycerophosphate (dioctadec-11-enoyl, n-C18:1) | cytosol | 2.7.8.5 | - | -
Phosphatidylglycerol phosphate phosphatase (n-C18:1) | H2O + Phosphatidylglycerophosphate (dioctadec-11-enoyl, n-C18:1) → Phosphatidylglycerol (dioctadec-11-enoyl, n-C18:1) + Phosphate | cytosol | 3.1.3.27 | - | -
Phosphatidylserine syntase (n-C18:1) | CDP-1,2-dioctadec-11-enoylglycerol + L-Serine → CMP + H+ + Phosphatidylserine (dioctadec-11-enoyl, n-C18:1) | cytosol | 2.7.8.8 | WP_044000884.1 | -
Phosphatidylserine decarboxylase (n-C18:1) | H+ + Phosphatidylserine (dioctadec-11-enoyl, n-C18:1) → CO2 + Phosphatidylethanolamine (dioctadec-11-enoyl, n-C18:1) | cytosol | 4.1.1.65 | WP_044003739.1 | -
Diacylglycerol kinase (n-C16:0) | 1,2-Diacyl-sn-glycerol (dihexadecanoyl, n-C16:0) + ATP → ADP + H+ + 1,2-dihexadecanoyl-sn-glycerol 3-phosphate | cytosol | 2.7.1.107 | WP_052346731.1 | -
Diacylglycerol kinase (n-C18:1) | 1,2-Diacyl-sn-glycerol (dioctadec-11-enoyl, n-C18:1) + ATP → ADP + H+ + 1,2-dioctadec-11-enoyl-sn-glycerol 3-phosphate | cytosol | - | WP_052346731.1 | -
Glycerophosphodiester phosphodiesterase (Glycerophosphoglycerol) | Glycerophosphoglycerol + H2O → Glycerol + Glycerol 3-phosphate + H+ | cytosol | 3.1.4.46 | WP_044002127.1 or WP_044003892.1 | -
Glycerol-3-phosphate dehydrogenase (NAD) | Glycerol 3-phosphate + Nicotinamide adenine dinucleotide ⇌ Dihydroxyacetone phosphate + H+ + Nicotinamide adenine dinucleotide - reduced | cytosol | 1.1.1.94 | WP_081768394.1 | -
Lysophospholipase L2 (2-acylglycerophosphoethanolamine, n-C16:0) | 2-Acyl-sn-glycero-3-phosphoethanolamine (n-C16:0) + H2O → Sn-Glycero-3-phosphoethanolamine + H+ + Hexadecanoate (n-C16:0) | cytosol | 3.1.1.5 | WP_044001701.1 | -
Glycerophosphodiester phosphodiesterase (Glycerophosphoethanolamine) | Sn-Glycero-3-phosphoethanolamine + H2O → Ethanolamine + Glycerol 3-phosphate + H+ | cytosol | 3.1.4.46 | WP_044002127.1 or WP_044003892.1 | -
Lysophospholipase L2 (2-acylglycerophosphoethanolamine, n-C18:0) | 2-Acyl-sn-glycero-3-phosphoethanolamine (n-C18:0) + H2O → Sn-Glycero-3-phosphoethanolamine + H+ + Octadecanoate (n-C18:0) | cytosol | 3.1.1.5 | WP_044001701.1 | -
Phosphatidate phosphatase (periplasmic, n-C18:1) | H2O + 1,2-dioctadec-11-enoyl-sn-glycerol 3-phosphate → 1,2-Diacyl-sn-glycerol (dioctadec-11-enoyl, n-C18:1) + Phosphate | periplasm | - | - | -
Phosphatidylglycerol phosphate phosphatase (periplasm, n-C16:1) | H2O + Phosphatidylglycerophosphate (dihexadec-9-enoyl, n-C16:1) → Phosphatidylglycerol (dihexadec-9-enoyl, n-C16:1) + Phosphate | periplasm | 3.1.3.27 | - | -
Phospholipase A2 (phosphatidylglycerol, n-C16:1) (periplasm) | H2O + Phosphatidylglycerol (dihexadec-9-enoyl, n-C16:1) → 1-Acyl-sn-glycero-3-phosphoglycerol (n-C16:1) + H+ + Hexadecenoate (n-C16:1) | periplasm | - | - | -
Lysophospholipase L1 (2-acylglycerophosphoglycerol, n-C16:1) (periplasm) | 1-Acyl-sn-glycero-3-phosphoglycerol (n-C16:1) + H2O → Glycerophosphoglycerol + H+ + Hexadecenoate (n-C16:1) | periplasm | - | WP_044003853.1 | -
Phosphatidylglycerol phosphate phosphatase (periplasm, n-C18:1) | H2O + Phosphatidylglycerophosphate (dioctadec-11-enoyl, n-C18:1) → Phosphatidylglycerol (dioctadec-11-enoyl, n-C18:1) + Phosphate | periplasm | 3.1.3.27 | - | -
Phospholipase A2 (phosphatidylglycerol, n-C18:1) (periplasm) | H2O + Phosphatidylglycerol (dioctadec-11-enoyl, n-C18:1) → 1-Acyl-sn-glycero-3-phosphoglycerol (n-C18:1) + H+ + Octadecenoate (n-C18:1) | periplasm | - | - | -
Lysophospholipase L1 (2-acylglycerophosphoglycerol, n-C18:1) (periplasm) | 1-Acyl-sn-glycero-3-phosphoglycerol (n-C18:1) + H2O → Glycerophosphoglycerol + H+ + Octadecenoate (n-C18:1) | periplasm | - | WP_044003853.1 | -
Phospholipase A1 (phosphatidylethanolamine, n-C18:0) (periplasm) | H2O + Phosphatidylethanolamine (dioctadecanoyl, n-C18:0) → 2-Acyl-sn-glycero-3-phosphoethanolamine (n-C18:0) + H+ + Octadecanoate (n-C18:0) | periplasm | 3.1.1.32 | - | -
Phospholipase A1 (phosphatidylglycerol, n-C14:1) (periplasm) | H2O + Phosphatidylglycerol (ditetradec-7-enoyl, n-C14:1) → 2-Acyl-sn-glycero-3-phosphoglycerol (n-C14:1) + H+ + Tetradecenoate (n-C14:1) | periplasm | - | - | -
Phospholipase A2 (phosphatidate, n-C12:0) (periplasm) | H2O + 1,2-didodecanoyl-sn-glycerol 3-phosphate → 1-dodecanoyl-sn-glycerol 3-phosphate + Dodecanoate (n-C12:0) + H+ | periplasm | 3.1.1.4 | - | -
Lysophospholipase L1 (2-acylglycerophosphotidate, n-C12:0) (periplasm) | 1-dodecanoyl-sn-glycerol 3-phosphate + H2O → Dodecanoate (n-C12:0) + Glycerol 3-phosphate + H+ | periplasm | 3.1.1.5 | WP_044003853.1 | -
Phospholipase A2 (phosphatidate, n-C14:0) (periplasm) | H2O + 1,2-ditetradecanoyl-sn-glycerol 3-phosphate → 1-tetradecanoyl-sn-glycerol 3-phosphate + H+ + Tetradecanoate (n-C14:0) | periplasm | 3.1.1.4 | - | -
Lysophospholipase L1 (2-acylglycerophosphotidate, n-C14:0) (periplasm) | 1-tetradecanoyl-sn-glycerol 3-phosphate + H2O → Glycerol 3-phosphate + H+ + Tetradecanoate (n-C14:0) | periplasm | 3.1.1.5 | WP_044003853.1 | -
Phospholipase A2 (phosphatidate, n-C14:1) (periplasm) | H2O + 1,2-ditetradec-7-enoyl-sn-glycerol 3-phosphate → 1-tetradec-7-enoyl-sn-glycerol 3-phosphate + H+ + Tetradecenoate (n-C14:1) | periplasm | 3.1.1.4 | - | -
Lysophospholipase L1 (2-acylglycerophosphotidate, n-C14:1) (periplasm) | 1-tetradec-7-enoyl-sn-glycerol 3-phosphate + H2O → Glycerol 3-phosphate + H+ + Tetradecenoate (n-C14:1) | periplasm | 3.1.1.5 | WP_044003853.1 | -
Phospholipase A2 (phosphatidate, n-C16:0) (periplasm) | H2O + 1,2-dihexadecanoyl-sn-glycerol 3-phosphate → 1-hexadecanoyl-sn-glycerol 3-phosphate + H+ + Hexadecanoate (n-C16:0) | periplasm | 3.1.1.4 | - | -
Lysophospholipase L1 (2-acylglycerophosphotidate, n-C16:0) (periplasm) | 1-hexadecanoyl-sn-glycerol 3-phosphate + H2O → Glycerol 3-phosphate + H+ + Hexadecanoate (n-C16:0) | periplasm | 3.1.1.5 | WP_044003853.1 | -
Phospholipase A2 (phosphatidate, n-C16:1) (periplasm) | H2O + 1,2-dihexadec-9-enoyl-sn-glycerol 3-phosphate → 1-hexadec-9-enoyl-sn-glycerol 3-phosphate + H+ + Hexadecenoate (n-C16:1) | periplasm | - | - | -
Lysophospholipase L1 (2-acylglycerophosphotidate, n-C16:1) (periplasm) | 1-hexadec-9-enoyl-sn-glycerol 3-phosphate + H2O → Glycerol 3-phosphate + H+ + Hexadecenoate (n-C16:1) | periplasm | - | WP_044003853.1 | -
Phospholipase A2 (phosphatidate, n-C18:0) (periplasm) | H2O + 1,2-dioctadecanoyl-sn-glycerol 3-phosphate → 1-octadecanoyl-sn-glycerol 3-phosphate + H+ + Octadecanoate (n-C18:0) | periplasm | 3.1.1.4 | - | -
Lysophospholipase L1 (2-acylglycerophosphotidate, n-C18:0) (periplasm) | 1-octadecanoyl-sn-glycerol 3-phosphate + H2O → Glycerol 3-phosphate + H+ + Octadecanoate (n-C18:0) | periplasm | 3.1.1.5 | WP_044003853.1 | -
Phospholipase A2 (phosphatidate, n-C18:1) (periplasm) | H2O + 1,2-dioctadec-11-enoyl-sn-glycerol 3-phosphate → 1-octadec-11-enoyl-sn-glycerol 3-phosphate + H+ + Octadecenoate (n-C18:1) | periplasm | - | - | -
Lysophospholipase L1 (2-acylglycerophosphotidate, n-C18:1) (periplasm) | 1-octadec-11-enoyl-sn-glycerol 3-phosphate + H2O → Glycerol 3-phosphate + H+ + Octadecenoate (n-C18:1) | periplasm | - | WP_044003853.1 | -
Phospholipase A2 (phosphatidylethanolamine, n-C12:0) (periplasm) | H2O + Phosphatidylethanolamine (didodecanoyl, n-C12:0) → 1-Acyl-sn-glycero-3-phosphoethanolamine (n-C12:0) + Dodecanoate (n-C12:0) + H+ | periplasm | - | - | -
Lysophospholipase L1 (2-acylglycerophosphoethanolamine, n-C12:0) (periplasm) | 1-Acyl-sn-glycero-3-phosphoethanolamine (n-C12:0) + H2O → Dodecanoate (n-C12:0) + Sn-Glycero-3-phosphoethanolamine + H+ | periplasm | - | WP_044003853.1 | -
Phospholipase A2 (phosphatidylethanolamine, n-C14:0) (periplasm) | H2O + Phosphatidylethanolamine (ditetradecanoyl, n-C14:0) → 1-Acyl-sn-glycero-3-phosphoethanolamine (n-C14:0) + H+ + Tetradecanoate (n-C14:0) | periplasm | - | - | -
Lysophospholipase L1 (2-acylglycerophosphoethanolamine, n-C14:0) (periplasm) | 1-Acyl-sn-glycero-3-phosphoethanolamine (n-C14:0) + H2O → Sn-Glycero-3-phosphoethanolamine + H+ + Tetradecanoate (n-C14:0) | periplasm | - | WP_044003853.1 | -
Phospholipase A2 (phosphatidylethanolamine, n-C14:1) (periplasm) | H2O + Phosphatidylethanolamine (ditetradec-7-enoyl, n-C14:1) → 1-Acyl-sn-glycero-3-phosphoethanolamine (n-C14:1) + H+ + Tetradecenoate (n-C14:1) | periplasm | - | - | -
Lysophospholipase L1 (2-acylglycerophosphoethanolamine, n-C14:1) (periplasm) | 1-Acyl-sn-glycero-3-phosphoethanolamine (n-C14:1) + H2O → Sn-Glycero-3-phosphoethanolamine + H+ + Tetradecenoate (n-C14:1) | periplasm | - | WP_044003853.1 | -
Phospholipase A2 (phosphatidylethanolamine, n-C16:0) (periplasm) | H2O + Phosphatidylethanolamine (dihexadecanoyl, n-C16:0) → 1-Acyl-sn-glycero-3-phosphoethanolamine (n-C16:0) + H+ + Hexadecanoate (n-C16:0) | periplasm | - | - | -
Lysophospholipase L1 (2-acylglycerophosphoethanolamine, n-C16:0) (periplasm) | 1-Acyl-sn-glycero-3-phosphoethanolamine (n-C16:0) + H2O → Sn-Glycero-3-phosphoethanolamine + H+ + Hexadecanoate (n-C16:0) | periplasm | - | WP_044003853.1 | -
Phospholipase A2 (phosphatidylethanolamine, n-C16:1) (periplasm) | H2O + Phosphatidylethanolamine (dihexadec-9enoyl, n-C16:1) → 1-Acyl-sn-glycero-3-phosphoethanolamine (n-C16:1) + H+ + Hexadecenoate (n-C16:1) | periplasm | - | - | -
Lysophospholipase L1 (2-acylglycerophosphoethanolamine, n-C16:1) (periplasm) | 1-Acyl-sn-glycero-3-phosphoethanolamine (n-C16:1) + H2O → Sn-Glycero-3-phosphoethanolamine + H+ + Hexadecenoate (n-C16:1) | periplasm | - | WP_044003853.1 | -
Phospholipase A2 (phosphatidylethanolamine, n-C18:1) (periplasm) | H2O + Phosphatidylethanolamine (dioctadec-11-enoyl, n-C18:1) → 1-Acyl-sn-glycero-3-phosphoethanolamine (n-C18:1) + H+ + Octadecenoate (n-C18:1) | periplasm | - | - | -
Lysophospholipase L1 (2-acylglycerophosphoethanolamine, n-C18:1) (periplasm) | 1-Acyl-sn-glycero-3-phosphoethanolamine (n-C18:1) + H2O → Sn-Glycero-3-phosphoethanolamine + H+ + Octadecenoate (n-C18:1) | periplasm | - | WP_044003853.1 | -
Phospholipase A2 (phosphatidylglycerol, n-C12:0) (periplasm) | H2O + Phosphatidylglycerol (didodecanoyl, n-C12:0) → 1-Acyl-sn-glycero-3-phosphoglycerol (n-C12:0) + Dodecanoate (n-C12:0) + H+ | periplasm | - | - | -
Lysophospholipase L1 (2-acylglycerophosphoglycerol, n-C12:0) (periplasm) | 1-Acyl-sn-glycero-3-phosphoglycerol (n-C12:0) + H2O → Dodecanoate (n-C12:0) + Glycerophosphoglycerol + H+ | periplasm | - | WP_044003853.1 | -
Phospholipase A2 (phosphatidylglycerol, n-C14:0) (periplasm) | H2O + Phosphatidylglycerol (ditetradecanoyl, n-C14:0) → 1-Acyl-sn-glycero-3-phosphoglycerol (n-C14:0) + H+ + Tetradecanoate (n-C14:0) | periplasm | - | - | -
Lysophospholipase L1 (2-acylglycerophosphoglycerol, n-C14:0) (periplasm) | 1-Acyl-sn-glycero-3-phosphoglycerol (n-C14:0) + H2O → Glycerophosphoglycerol + H+ + Tetradecanoate (n-C14:0) | periplasm | - | WP_044003853.1 | -
Phospholipase A2 (phosphatidylglycerol, n-C16:0) (periplasm) | H2O + Phosphatidylglycerol (dihexadecanoyl, n-C16:0) → 1-Acyl-sn-glycero-3-phosphoglycerol (n-C16:0) + H+ + Hexadecanoate (n-C16:0) | periplasm | - | - | -
Lysophospholipase L1 (2-acylglycerophosphoglycerol, n-C16:0) (periplasm) | 1-Acyl-sn-glycero-3-phosphoglycerol (n-C16:0) + H2O → Glycerophosphoglycerol + H+ + Hexadecanoate (n-C16:0) | periplasm | - | WP_044003853.1 | -
Phospholipase A2 (phosphatidylglycerol, n-C18:0) (periplasm) | H2O + Phosphatidylglycerol (dioctadecanoyl, n-C18:0) → 1-Acyl-sn-glycero-3-phosphoglycerol (n-C18:0) + H+ + Octadecanoate (n-C18:0) | periplasm | - | - | -
Lysophospholipase L1 (2-acylglycerophosphoglycerol, n-C18:0) (periplasm) | 1-Acyl-sn-glycero-3-phosphoglycerol (n-C18:0) + H2O → Glycerophosphoglycerol + H+ + Octadecanoate (n-C18:0) | periplasm | - | WP_044003853.1 | -